Organism: Actinacidiphila paucisporea. Proteins placed by automatic annotation (unreviewed entries).

Member: trehalose-phosphatase (EC 3.1.3.12). Genes: SAMN05216499_11027 (A0A1M7HSM0)
  alpha,alpha-trehalose 6-phosphate + H2O = alpha,alpha-trehalose + phosphate [RHEA:23420]
Other members. Genes: SAMN05216499_11437 (A0A1M7LFM6)

Pathway: trehalose biosynthesis (glycan biosynthesis) in Actinacidiphila paucisporea.
